1-deoxy-D-xylulose 5-phosphate biosynthesis in Sphingomonas jatrophae

Class: Metabolic intermediate biosynthesis. Proteins placed by automatic annotation (unreviewed entries).

Sub-pathway: 1-deoxy-D-xylulose 5-phosphate from D-glyceraldehyde 3-phosphate and pyruvate
Step 1 of 1: 1-deoxy-D-xylulose-5-phosphate synthase (EC 2.2.1.7). Genes: dxs (SAMN05192580_3681, A0A1I6M994)
  D-glyceraldehyde 3-phosphate + pyruvate + H(+) = 1-deoxy-D-xylulose 5-phosphate + CO2 [RHEA:12605]
